Cell cycle organisation > DNA replication > initiation > MCM8-9 auxiliary complex > component MCM8
Musa acuminata, MapMan bin assignment (PLAZA 5.0)

Identifier: 13.2.2.2.1
Parent bin: Cell cycle organisation > DNA replication > initiation > MCM8-9 auxiliary complex

Genes assigned to this bin (1):
- Ma11_g08040
